MapMan bin: Amino acid metabolism > biosynthesis > glutamate family > histidine > imidazoleglycerol-phosphate synthase
Species: Sorghum bicolor
Database: MapMan bin assignment (PLAZA 5.0)
Identifier: 4.1.1.2.5
Parent bin: Amino acid metabolism > biosynthesis > glutamate family > histidine

Genes assigned to this bin (1):
- LOC8054317 (imidazole glycerol phosphate synthase hisHF, chloroplastic)
